A KEGG organism pathway
Organism: Acinetobacter yuyunsongii (Prokaryotes > Bacteria > other Gammaproteobacteria > Acinetobacter)
Derived from the reference map by orthology, which does not show that the pathway is active here.
Only part of this genome's gene assignments is listed here.

Genes:
  rplJ (ABLB98_01365): large subunit ribosomal protein L10 [K02864]
  rplK (ABLB98_01355): large subunit ribosomal protein L11 [K02867]
  rplN (ABLB98_12280): large subunit ribosomal protein L14 [K02874]
  rplO (ABLB98_12235): large subunit ribosomal protein L15 [K02876]
  rplP (ABLB98_12295): large subunit ribosomal protein L16 [K02878]
  rplR (ABLB98_12250): large subunit ribosomal protein L18 [K02881]
  rplT (ABLB98_11520): large subunit ribosomal protein L20 [K02887]
  rplU (ABLB98_10175): large subunit ribosomal protein L21 [K02888]
  rplW (ABLB98_12320): large subunit ribosomal protein L23 [K02892]
  rplX (ABLB98_12275): large subunit ribosomal protein L24 [K02895]
  rplY (ABLB98_03420): large subunit ribosomal protein L25 [K02897]
  rpmB (ABLB98_02400): large subunit ribosomal protein L28 [K02902]
  rpmC (ABLB98_12290): large subunit ribosomal protein L29 [K02904]
  rplC (ABLB98_12330): large subunit ribosomal protein L3 [K02906]
  rpmD (ABLB98_12240): large subunit ribosomal protein L30 [K02907]
  rpmG (ABLB98_02395): large subunit ribosomal protein L33 [K02913]
  rpmJ (ABLB98_12225): large subunit ribosomal protein L36 [K02919]
  rplE (ABLB98_12270): large subunit ribosomal protein L5 [K02931]
  rplL (ABLB98_01370): 50S ribosomal protein L7/L12 [K02935]
  rplI (ABLB98_08745): large subunit ribosomal protein L9 [K02939]
  rpsA (ABLB98_07645): small subunit ribosomal protein S1 [K02945]
  rpsL (ABLB98_03570): small subunit ribosomal protein S12 [K02950]
  rpsN (ABLB98_12265): small subunit ribosomal protein S14 [K02954]
  rpsQ (ABLB98_12285): small subunit ribosomal protein S17 [K02961]
  rpsR (ABLB98_08740): small subunit ribosomal protein S18 [K02963]
  rpsS (ABLB98_12310): small subunit ribosomal protein S19 [K02965]
  rpsB (ABLB98_09015): small subunit ribosomal protein S2 [K02967]
  rpsU (ABLB98_05165): small subunit ribosomal protein S21 [K02970]
  rpsD (ABLB98_12210): small subunit ribosomal protein S4 [K02986]
  rpsE (ABLB98_12245): small subunit ribosomal protein S5 [K02988]
  rpsF (ABLB98_08735): small subunit ribosomal protein S6 [K02990]
  rpsG (ABLB98_03575): small subunit ribosomal protein S7 [K02992]
  rpsH (ABLB98_12260): small subunit ribosomal protein S8 [K02994]
  rpsI (ABLB98_11265): small subunit ribosomal protein S9 [K02996]

Name of this pathway: Ribosome - Acinetobacter yuyunsongii
KEGG pathway ayu03010
Class: Genetic Information Processing > Translation
